(S)-3-hydroxy-3-methylglutaryl-CoA degradation in Paraburkholderia rhizosphaerae

Class: Metabolic intermediate metabolism. Proteins placed by automatic annotation (unreviewed entries).

Sub-pathway: acetoacetate from (S)-3-hydroxy-3-methylglutaryl-CoA
Step 1 of 1: hydroxymethylglutaryl-CoA lyase (EC 4.1.3.4). Genes: BX592_110195 (A0A4V3HEQ9)
  (3S)-3-hydroxy-3-methylglutaryl-CoA = acetoacetate + acetyl-CoA [RHEA:24404]
